A KEGG organism pathway
Organism: Mitsuaria sp. 7 (Prokaryotes > Bacteria > Betaproteobacteria > Roseateles)
Projected from a reference pathway through KEGG orthologs, so not all of it need apply to this organism.

[Genes]
  ABE85_00925: transcription-repair coupling factor [K03723; EC 5.6.2.4]
  ABE85_11850: excinuclease ABC subunit A [K03701]
  ABE85_18170: excinuclease ABC subunit A [K03701]
  ABE85_23915: excinuclease ABC subunit A [K03701]
  ABE85_10185: excinuclease ABC subunit B [K03702]
  ABE85_04825: excinuclease ABC subunit C [K03703]
  ABE85_03825: ATP-dependent DNA helicase [K03657; EC 5.6.2.4]
  ABE85_26580: DNA helicase [K03657; EC 5.6.2.4]
  ABE85_26615: DNA polymerase I [K02335; EC 2.7.7.7]
  ligA (ABE85_05815): NAD-dependent DNA ligase LigA [K01972; EC 6.5.1.2]
  ABE85_07330: ATP-dependent DNA helicase [K10844; EC 5.6.2.3]

Name of this pathway: Nucleotide excision repair - Mitsuaria sp. 7
KEGG pathway miu03420
Class: Genetic Information Processing > Replication and repair
